Histidine metabolism in Octadecabacter arcticus 238
Subsystem of EMBL GEMs Octadecabacter arcticus 238, a genome-scale metabolic model of Octadecabacter arcticus 238. It holds 17 reactions and 21 genes.
The model file names no subsystems; reactions are grouped by the subsystem or pathway that their identifiers have in BiGG, VMH, KEGG or MetaCyc, so a group may be only a fragment of its pathway.

reaction | equation | compartment | EC | gene rule | PMID
Allantoate amidinohydrolase  reversible | Allantoate + H2O <=> (-)-Ureidoglycolate + Urea | cytosol | 3.5.3.4 | WP_015494962.1 | -
Phosphoribosylpyrophosphate synthetase | ATP + Alpha-D-Ribose 5-phosphate <=> AMP + H+ + 5-Phospho-alpha-D-ribose 1-diphosphate | cytosol | 2.7.6.1 | WP_015496260.1 | -
ATP phosphoribosyltransferase | ATP + 5-Phospho-alpha-D-ribose 1-diphosphate => Diphosphate + 1-(5-Phosphoribosyl)-ATP | cytosol | 2.4.2.17 | WP_015493985.1 | -
Phosphoribosyl-ATP pyrophosphatase | H2O + 1-(5-Phosphoribosyl)-ATP => H+ + Diphosphate + 1-(5-Phosphoribosyl)-AMP | cytosol | 3.6.1.31 | WP_015494200.1 or WP_015495320.1 | -
Phosphoribosyl-AMP cyclohydrolase | H2O + 1-(5-Phosphoribosyl)-AMP => 1-(5-Phosphoribosyl)-5-[(5-phosphoribosylamino)methylideneamino]imidazole-4-carboxamide | cytosol | 3.5.4.19 | WP_015494200.1 or WP_015495320.1 | -
1-(5-phosphoribosyl)-5-[(5-phosphoribosylamino)methylideneamino)imidazole-4-carboxamide isomerase | 1-(5-Phosphoribosyl)-5-[(5-phosphoribosylamino)methylideneamino]imidazole-4-carboxamide <=> 5-[(5-phospho-1-deoxyribulos-1-ylamino)methylideneamino]-1-(5-phosphoribosyl)imidazole-4-carboxamide | cytosol | 5.3.1.16 | WP_015494203.1 or WP_015495008.1 | -
Imidazole-glycerol-3-phosphate synthase | L-Glutamine + 5-[(5-phospho-1-deoxyribulos-1-ylamino)methylideneamino]-1-(5-phosphoribosyl)imidazole-4-carboxamide => 5-Amino-1-(5-Phospho-D-ribosyl)imidazole-4-carboxamide + D-erythro-1-(Imidazol-4-yl)glycerol 3-phosphate + L-Glutamate + H+ | cytosol | 4.1.3.- | WP_015494201.1 or (WP_015494201.1 and WP_015494205.1) | -
Imidazoleglycerol-phosphate dehydratase | D-erythro-1-(Imidazol-4-yl)glycerol 3-phosphate => H2O + 3-(Imidazol-4-yl)-2-oxopropyl phosphate | cytosol | 4.2.1.19 | WP_015494206.1 | -
Histidinol-phosphate transaminase | L-Glutamate + 3-(Imidazol-4-yl)-2-oxopropyl phosphate => 2-Oxoglutarate + L-Histidinol phosphate | cytosol | 2.6.1.9 | WP_015493990.1 | -
Histidinol-phosphatase | H2O + L-Histidinol phosphate => L-Histidinol + Phosphate | cytosol | 3.1.3.15 | WP_015494378.1 | -
Histidinol dehydrogenase | H2O + L-Histidinol + 2 NAD+ => 3 H+ + L-Histidine + 2 NADH | cytosol | 1.1.1.23 | WP_015495534.1 or WP_015495553.1 or WP_015496015.1 or WP_015497575.1 | -
Histidase r | L-Histidine => Ammonium + Urocanate | cytosol | 4.3.1.3 | WP_015493847.1 | -
Urocanase | H2O + Urocanate => 4-Imidazolone-5-propanoate | cytosol | 4.2.1.49 | WP_015493845.1 | -
Imidazolonepropionase | H2O + 4-Imidazolone-5-propanoate => H+ + N-Formimidoyl-L-glutamate | cytosol | 3.5.2.7 | WP_015493848.1 | -
Formimidoylglutamase | H+ + H2O + N-Formimidoyl-L-glutamate => L-Glutamate + Formamide | cytosol | 3.5.3.8 | - | -
FORGLUIH | 2 H+ + H2O + N-Formimidoyl-L-glutamate => Ammonia + N-Formyl-L-glutamate | cytosol | 3.5.3.13 | WP_015493849.1 | -
N-Formyl-L-glutamate amidohydrolase | H2O + N-Formyl-L-glutamate => Formate + L-Glutamate + 2 H+ | cytosol | 3.5.1.68 | WP_015493846.1 | -

Genes: WP_015494962.1, WP_015493985.1, WP_015493849.1, WP_015493847.1, WP_015495534.1, WP_015495553.1, WP_015496015.1, WP_015497575.1, WP_015494378.1, WP_015493990.1, WP_015494201.1, WP_015494205.1, WP_015494206.1, WP_015493848.1, WP_015493846.1, WP_015494200.1, WP_015495320.1, WP_015494203.1, WP_015495008.1, WP_015496260.1, WP_015493845.1